A KEGG organism pathway
Organism: Parabacteroides vesiculifaciens ASD2025
The steps and any description are KEGG's general ones. This genome's genes are matched to them by orthology.
Only part of this genome's gene assignments is listed here.

## Reactions
Nitrite => Ammonia. Ammonia + 2 H2O + 6 Ferricytochrome c <=> Nitrite + 6 Ferrocytochrome c + 6 H+ (R05712, EC 1.7.2.2). Catalysed by nitrite reductase (cytochrome c-552): nrfA (ACPYIV_10125); cytochrome c nitrite reductase small subunit: nrfH (ACPYIV_10130).
Ammonia => L-Glutamine. ATP + L-Glutamate + Ammonia <=> ADP + Orthophosphate + L-Glutamine (R00253, EC 6.3.1.2). Catalysed by glutamine synthetase: ACPYIV_11815.

The pathway described above: Nitrogen metabolism - Parabacteroides vesiculifaciens ASD2025
KEGG pathway pves00910
Class: Metabolism > Energy metabolism
